MapMan bin: Protein biosynthesis > ribosome biogenesis > small ribosomal subunit (SSU) > SSU processome > pre-40S ribosomal subunit nuclear assembly > assembly factor (Rrp9/YAO1)
Species: Durio zibethinus
Database: MapMan bin assignment (PLAZA 5.0)
Identifier: 17.1.3.2.1.8
Parent bin: Protein biosynthesis > ribosome biogenesis > small ribosomal subunit (SSU) > SSU processome > pre-40S ribosomal subunit nuclear assembly

Genes assigned to this bin (1):
- Duzib235G0447
